Organism: Bacteriovorax stolpii. Proteins placed by automatic annotation (unreviewed entries).

Sub-pathway: D-glyceraldehyde 3-phosphate and beta-D-fructose 6-phosphate from D-ribose 5-phosphate and D-xylulose 5-phosphate (non-oxidative stage)
Step 2 of 3: transaldolase (EC 2.2.1.2). Genes: fsa (C0V70_11145, A0A2K9NT36)
  D-sedoheptulose 7-phosphate + D-glyceraldehyde 3-phosphate = D-erythrose 4-phosphate + beta-D-fructose 6-phosphate [RHEA:17053]

Pathway: pentose phosphate pathway (carbohydrate degradation) in Bacteriovorax stolpii.
